Organism: Corynebacterium testudinoris. Proteins placed by automatic annotation (unreviewed entries).

Sub-pathway: CoA from (R)-pantothenate
Step 1 of 5: pantothenate kinase (EC 2.7.1.33). Genes: coaA (CTEST_04355, A0A0G3H8X9)
  (R)-pantothenate + ATP = (R)-4'-phosphopantothenate + ADP + H(+) [RHEA:16373]
Step 3 of 5: phosphopantothenoylcysteine decarboxylase (EC 4.1.1.36); phosphopantothenate--cysteine ligase (CTP) (EC 6.3.2.5). Genes: coaBC (CTEST_07190, A0A0G3H7Y8)
  N-[(R)-4-phosphopantothenoyl]-L-cysteine + H(+) = (R)-4'-phosphopantetheine + CO2 [RHEA:16793]
  (R)-4'-phosphopantothenate + L-cysteine + CTP = N-[(R)-4-phosphopantothenoyl]-L-cysteine + CMP + diphosphate + H(+) [RHEA:19397]
Step 4 of 5: pantetheine-phosphate adenylyltransferase (EC 2.7.7.3). Genes: coaD (CTEST_05920, A0A0G3HBV1)
  (R)-4'-phosphopantetheine + ATP + H(+) = 3'-dephospho-CoA + diphosphate [RHEA:19801]
Step 5 of 5: dephospho-CoA kinase (EC 2.7.1.24). Genes: coaE (CTEST_06015, A0A0G3H7D3)
  3'-dephospho-CoA + ATP = ADP + CoA + H(+) [RHEA:18245]

Pathway: coenzyme A biosynthesis (cofactor biosynthesis) in Corynebacterium testudinoris.
